# Virion - Herpesvirus - Pongo pygmaeus (Bornean orangutan)
KEGG pathway ppyg03266
Organism: Pongo pygmaeus (Bornean orangutan) (Eukaryotes > Animals > Mammals > Primates)
Derived from the reference map by orthology, which does not show that the pathway is active here.
Class: Genetic Information Processing > Information processing in viruses

Genes:
* IDE (129006507): (RefSeq) insulin-degrading enzyme isoform X1 [K01408; EC 3.4.24.56]
* TNFRSF14 (129010034): tumor necrosis factor receptor superfamily member 14 [K05152]
* NECTIN1 (129007505): poliovirus receptor-related protein 1 [K06081]
* ITGA5 (129010667): integrin alpha 5 [K06484]
* ITGB3 (129017920): integrin beta 3 [K06493]
* NECTIN2 (129019960): poliovirus receptor-related protein 2 [K06531]
* IGF2R (129037992): (RefSeq) cation-independent mannose-6-phosphate receptor [K06564]
